Citrulline biosynthesis

Organism: Eucalyptus grandis
Source: Plant Reactome R-EGR-1119495; GO: L-citrulline biosynthetic process (GO:0019240)

Inferred computationally, by protein orthology, from the curated rice pathway; names of forms and residue numbers follow that pathway's proteins.

Parent pathway: Amino acid biosynthesis

Steps, following the curated links (steps without a link are placed after those that make their inputs):

Step 1. arginase
Inputs: L-Arg + H2O
Outputs: L-Orn + Urea
Compartment: cytosol
Enzyme or catalyst: LOC104444370, arginase activity (EC 3.5.3.1)
Where:
  L-Arg = L-argininium(1+)
  L-Orn = L-ornithinium(1+)
Followed by: step 2, step 3
Leads on, in another pathway, to: ornithine carbamoyltransferase (in Proline biosynthesis V (from arginine)); ornithine aminotransferase (in Proline biosynthesis V (from arginine)); Conversion of L-Ornithine to L-citrulline (in Arginine biosynthesis)

Step 2. ornithine aminotransferase (L-glutamate-5-semialdehyde to L-ornithine)
Inputs: L-Glu + L-Glu5S
Outputs: L-Orn + 2OG
Compartment: cytosol
Where:
  L-Glu = L-glutamate(1-)
  L-Glu5S = L-glutamic 5-semialdehyde zwitterion
  2OG = 2-oxoglutarate(2-)
Follows, from another pathway: ornithine carbamoyltransferase (in Proline biosynthesis V (from arginine))

Step 3. ornithine carbamoyltransferase (L-ornithine to L-citrulline)
Inputs: L-Orn + CAP
Outputs: L-Cit + Pi
Compartment: cytosol
Where:
  CAP = carbamoyl phosphate(2-)
  L-Cit = L-citrulline zwitterion
Follows, from another pathway: Synthesis of L-Ornithine catalyzed by acetyltransferase (in Arginine biosynthesis); Synthesis of L-Ornithine catalyzed by deacetylase (in Arginine biosynthesis); ornithine aminotransferase (in Proline biosynthesis V (from arginine))

Step 4. Glutaminase
Inputs: L-Gln + H2O
Outputs: L-Glu + NH3
Compartment: cytosol
Enzyme or catalyst: glutaminase, glutaminase activity (EC 3.5.1.2)
Where:
  L-Gln = L-glutamine zwitterion
  glutaminase = any of LOC104418151, LOC104418265

Step 5. Proline dehydrogenase
Inputs: FAD + L-Pro
Outputs: FADH2 + 1PYR-5COOH
Compartment: mitochondrial matrix
Enzyme or catalyst: LOC104422071, proline dehydrogenase activity (EC 1.5.5.2)
Where:
  L-Pro = L-proline zwitterion
  1PYR-5COOH = (S)-1-pyrroline-5-carboxylate
Leads on, in another pathway, to: 1-pyrroline-5-carboxylate dehydrogenase (in Proline degradation)

Participating genes (4): LOC104418151, LOC104418265, LOC104422071, LOC104444370